Malonyl-CoA biosynthesis in Eubacterium maltosivorans

Class: Lipid metabolism. Proteins placed by automatic annotation (unreviewed entries).

Sub-pathway: malonyl-CoA from acetyl-CoA
Step 1 of 1: biotin carboxylase (EC 6.3.4.14). Genes: accC (CPZ25_001320, A0A4P9C605)
  N(6)-biotinyl-L-lysyl-[protein] + hydrogencarbonate + ATP = N(6)-carboxybiotinyl-L-lysyl-[protein] + ADP + phosphate + H(+) [RHEA:13501]
Step 1 of 1: acetyl-CoA carboxytransferase (EC 2.1.3.15). Genes: accD (CPZ25_001325, A0A4P9C3Z4), accA (CPZ25_001330, A0A4P9C453)
  N(6)-carboxybiotinyl-L-lysyl-[protein] + acetyl-CoA = N(6)-biotinyl-L-lysyl-[protein] + malonyl-CoA [RHEA:54728]
